superpathway of pyrimidine ribonucleosides salvage

Organism: Manihot esculenta
Source: CassavaCyc table of unknown date (computationally predicted pathway/genome database)

Reaction steps:
[pyrimidine ribonucleosides salvage II]
1. H+ + H2O + cytidine => uridine + ammonium (EC 3.5.4.5; CYTIDEAM2-RXN)
   enzyme: cytidine deaminase, encoded by Manes.01G223600, Manes.05G000800
2. uridine + H2O => D-ribofuranose + uracil (EC 3.2.2.3; URIDINE-NUCLEOSIDASE-RXN)
   enzyme: uridine nucleosidase, encoded by Manes.09G056900
[pyrimidine nucleobases salvage I]
3. 5-phospho-α-D-ribose 1-diphosphate + uracil => diphosphate + UMP (EC 2.4.2.9; URACIL-PRIBOSYLTRANS-RXN)
   enzyme: uracil phosphoribosyltransferase, encoded by Manes.05G202600, Manes.09G096300, Manes.15G152400, Manes.15G159500
[pyrimidine ribonucleosides salvage I]
4. uridine + ATP => H+ + UMP + ADP (EC 2.7.1.48; URIDINEKIN-RXN)
   enzyme: uridine kinase, encoded by Manes.05G084500, Manes.05G116000, Manes.05G202600, Manes.06G077500, Manes.14G093500, Manes.15G128300, Manes.15G152400, Manes.15G159500
   follows step 1
5. cytidine + ATP => CMP + ADP + H+ (EC 2.7.1.48, 2.7.1.213; CYTIKIN-RXN)
   enzyme: cytidine kinase, encoded by Manes.05G084500
[UTP and CTP de novo biosynthesis]
6. ATP + UMP => ADP + UDP (EC 2.7.4.22, 2.7.4.14; RXN-12002)
   enzyme: UMP kinase, encoded by Manes.02G200000, Manes.05G059600, Manes.07G092200, Manes.09G061000, Manes.12G152500, Manes.14G034500, Manes.14G090800
7. ATP + UDP => ADP + UTP (EC 2.7.4.6; UDPKIN-RXN)
   enzyme: UDP kinase, encoded by Manes.14G055000, Manes.06G115500, Manes.05G056000
   enzyme: nucleoside-diphosphate kinase, encoded by Manes.14G034500, Manes.04G147100, Manes.02G009500, Manes.01G273800, Manes.01G048900
8. ATP + UTP + L-glutamine + H2O => 2 H+ + ADP + phosphate + CTP + L-glutamate (EC 6.3.4.2; CTPSYN-RXN)
   enzyme: CTP synthase, encoded by Manes.16G061200, Manes.16G055100, Manes.05G001700, Manes.03G076400, Manes.01G225700
[CMP phosphorylation]
9. ATP + CMP <=> ADP + CDP (EC 2.7.4.14, 2.7.4.25; RXN-11832)
   enzyme: CMP kinase, encoded by Manes.02G200000, Manes.05G059600, Manes.14G034500, Manes.14G090800
10. ATP + CDP => ADP + CTP (EC 2.7.4.6; CDPKIN-RXN)
   enzyme: CDP kinase, encoded by Manes.14G055000, Manes.06G115500, Manes.05G056000
   enzyme: nucleoside-diphosphate kinase, encoded by Manes.14G034500, Manes.04G147100, Manes.02G009500, Manes.01G273800, Manes.01G048900

Genes (31): Manes.01G223600, Manes.05G000800, Manes.09G056900, Manes.05G202600, Manes.09G096300, Manes.15G152400, Manes.15G159500, Manes.05G084500, Manes.05G116000, Manes.06G077500, Manes.14G093500, Manes.15G128300, Manes.02G200000, Manes.05G059600, Manes.07G092200, Manes.09G061000, Manes.12G152500, Manes.14G034500, Manes.14G090800, Manes.14G055000, Manes.06G115500, Manes.05G056000, Manes.04G147100, Manes.02G009500, Manes.01G273800, Manes.01G048900, Manes.16G061200, Manes.16G055100, Manes.05G001700, Manes.03G076400, Manes.01G225700

Identifier: PWY-7196
Pathway class: Pyrimidine Nucleotide Salvage
Sub-pathways: CMP phosphorylation; UTP and CTP de novo biosynthesis; pyrimidine nucleobases salvage I; pyrimidine ribonucleosides salvage I; pyrimidine ribonucleosides salvage II
Linked pathways: cytidine -> transport
Evidence in the reference record: computational

Summary (from the reference record of this pathway):
General Background The essential ribonucleoside triphosphates (UTP and CTP) can be synthesized either de novo (see superpathway of pyrimidine ribonucleotides de novo biosynthesis) or by utilizing free pyrimidine bases (uracil and cytosine) or their nucleosides (uridine and cytidine) by importing them from the environment. Both free bases and nucleosides can be imported into the cell by specialized transporters [PMID 8982282, 22616996, 22857534]. On the other hand, nucleotides (which are phosphorylated) can not be imported due to their negative charge, and thus can not be salvaged from the environment. Salvage is very important for many types of organisms and cells. Studies with the plant Arabidopsis thaliana showed that uracil salvage is necessary for early development [PMID 19563437] and that uridine salvage plays a crucial role in photoassimilate allocation and partioning [PMID 21828290]. The inability to salvage uracil caused a light-dependent dramatic pale-green to albino phenotype, dwarfism and the inability to produce viable progeny in loss-of-function mutants [PMID 19563437]. In mammals it is generally accepted that only the liver and kidney maintain de novo pyrimidine and purine synthesis, and supply other tissues and organs, including the brain, with pyrimidine nucleosides (mainly uridine) and purine nucleosides and bases for nucleotide synthesis [PMID 11782482, 15772079, 16769123]. Any of the pyrimidine bases and pyrimidine nucleosides can in theory serve as a total source of pyrimidine for ribonucleoside triphosphates biosynthesis (and subsequently for deoxyribonucleoside triphosphates synthesis). It is well documented that yeast prefer to salvage nucleobases, while animals prefer the salvage of nucleosides. About This Pathway This superpathway combines multiple routes in which some organisms (including bacteria, yeast and plants) can salvage the pyrimidine ribonucleosides cytidine and uridine and convert them to the ribonucleotide UMP, which can serve as a precursor for the synthesis of all other pyrimidine nucleotides. Since most of the salvage enzymes have higher activity with uridine, most of the available cytidine is coverted to uridine by cytidine deaminase, EC 3.5.4.5, cytidine deaminase. Uridine is then converted to UMP in one of two routes. In the first route, this transformation is achieved in a single step by the enzyme uridine kinase (EC 2.7.1.48). In most organisms this enzyme is also active with cytidine, and thus can form CMP as well (although this has not been shown yet for the plant enzymes). In the second route, uridine is first hydrolyzed to the nucleobase uracil by uridine nucleosidase (EC 3.2.2.3), and the nucleobase is phosphoribosylated to UMP by the enzyme uracil phosphoribosyltransferase (EC 2.4.2.9). Mammals have not been included in this superpathway, since they do not have the enzyme uridine nucleosidase and thus can not convert uridine to uracil. They do utilize a nucleoside kinase-based pathway (see pyrimidine nucleobases salvage I).
